L-cysteine biosynthesis in Tenacibaculum aiptasiae

Class: Amino-acid biosynthesis. Proteins placed by automatic annotation (unreviewed entries).

Sub-pathway: L-cysteine from L-serine
Step 2 of 2: cysteine synthase (EC 2.5.1.47). Genes: cysM (F7018_10685, A0A7J5AIH0)
  O-acetyl-L-serine + hydrogen sulfide = L-cysteine + acetate [RHEA:14829]

Not placed at a step:
Other members. Genes: F7018_10690 (A0A7J5AIN0)
